Pathway: Pyrimidine metabolism - Francisella salimarina
KEGG pathway fsr00240
Organism: Francisella salimarina (Prokaryotes > Bacteria > other Gammaproteobacteria > Francisella)
Projected from a reference pathway through KEGG orthologs, so not all of it need apply to this organism.
Class: Metabolism > Nucleotide metabolism

[Pyrimidine deoxyribonucleotide biosynthesis, UDP => dTTP (module M00938, complete in this genome)]
1. UDP => dUDP. dUDP + Thioredoxin disulfide + H2O <=> Thioredoxin + UDP (R02018, EC 1.17.4.1). Catalysed by ribonucleoside-diphosphate reductase alpha chain: KQR59_05450; ribonucleoside-diphosphate reductase beta chain: KQR59_05460.
2. dUDP <=> dUTP. ATP + dUDP <=> ADP + dUTP (R02331, EC 2.7.4.6). Catalysed by nucleoside-diphosphate kinase: ndk (KQR59_01335).
3. dUTP => dUMP. dUTP + H2O <=> dUMP + Diphosphate (R02100, EC 3.6.1.23). Catalysed by dUTP diphosphatase: dut (KQR59_01110).
4. dUMP => dTMP. dUMP + 5,10-Methylenetetrahydrofolate <=> Dihydrofolate + dTMP (R02101, EC 2.1.1.45). Catalysed by thymidylate synthase: KQR59_06425.
5. dTMP => dTDP. ATP + dTMP <=> ADP + dTDP (R02094, EC 2.7.4.9). Catalysed by dTMP kinase: tmk (KQR59_08405).
6. dTDP <=> dTTP. ATP + dTDP <=> ADP + dTTP (R02093, EC 2.7.4.6). Catalysed by nucleoside-diphosphate kinase: ndk.

[Pyrimidine ribonucleotide biosynthesis, UMP => UDP/UTP,CDP/CTP (module M00052, complete in this genome)]
1. UMP <=> UDP. ATP + UMP <=> ADP + UDP (R00158, EC 2.7.4.22). Catalysed by uridylate kinase: pyrH (KQR59_01090).
2. UDP <=> UTP. ATP + UDP <=> ADP + UTP (R00156, EC 2.7.4.6). Catalysed by nucleoside-diphosphate kinase: ndk.
3. UTP => CTP. ATP + UTP + Ammonia <=> ADP + Orthophosphate + CTP (R00571, EC 6.3.4.2). Catalysed by CTP synthase: KQR59_01330. Alternatively: ATP + UTP + L-Glutamine + H2O <=> ADP + Orthophosphate + CTP + L-Glutamate (R00573, EC 6.3.4.2). Catalysed by CTP synthase: KQR59_01330.
4. CTP <=> CDP. ATP + CDP <=> ADP + CTP (R00570, EC 2.7.4.6). Catalysed by nucleoside-diphosphate kinase: ndk.

[Deoxyribonucleotide biosynthesis, ADP/GDP/CDP/UDP => dATP/dGTP/dCTP/dUTP (module M00053, complete in this genome)]
1. ADP => dADP. dADP + Thioredoxin disulfide + H2O <=> Thioredoxin + ADP (R02017, EC 1.17.4.1). Catalysed by ribonucleoside-diphosphate reductase alpha chain: KQR59_05450; ribonucleoside-diphosphate reductase beta chain: KQR59_05460.
2. dADP => dATP. ATP + dADP <=> ADP + dATP (R01137, EC 2.7.4.6). Catalysed by nucleoside-diphosphate kinase: ndk.
3. New starting compound: GDP => dGDP. dGDP + Thioredoxin disulfide + H2O <=> GDP + Thioredoxin (R02019, EC 1.17.4.1). Catalysed by ribonucleoside-diphosphate reductase alpha chain: KQR59_05450; ribonucleoside-diphosphate reductase beta chain: KQR59_05460.
4. dGDP => dGTP. ATP + dGDP <=> ADP + dGTP (R01857, EC 2.7.4.6). Catalysed by nucleoside-diphosphate kinase: ndk.
5. New starting compound: CDP => dCDP. dCDP + Thioredoxin disulfide + H2O <=> Thioredoxin + CDP (R02024, EC 1.17.4.1). Catalysed by ribonucleoside-diphosphate reductase alpha chain: KQR59_05450; ribonucleoside-diphosphate reductase beta chain: KQR59_05460.
6. dCDP <=> dCTP. ATP + dCDP <=> ADP + dCTP (R02326, EC 2.7.4.6). Catalysed by nucleoside-diphosphate kinase: ndk.
7. New starting compound: UDP => dUDP. Reaction R02018 (KQR59_05450, KQR59_05460), as in step 1 of module M00938.
8. dUDP <=> dUTP. Reaction R02331 (ndk), as in step 2 of module M00938.

[De novo pyrimidine biosynthesis, glutamine (+ PRPP) => UMP (module M00051, partly present)]
1. L-Glutamine => Carbamoyl phosphate. 2 ATP + L-Glutamine + HCO3- + H2O <=> 2 ADP + Orthophosphate + L-Glutamate + Carbamoyl phosphate (R00575, EC 6.3.5.5). Catalysed by carbamoyl-phosphate synthase large subunit: carB (KQR59_00065); carbamoyl-phosphate synthase small subunit: carA (KQR59_00070).
2. Carbamoyl phosphate => N-Carbamoyl-L-aspartate. Carbamoyl phosphate + L-Aspartate <=> Orthophosphate + N-Carbamoyl-L-aspartate (R01397, EC 2.1.3.2). Catalysed by aspartate carbamoyltransferase catalytic subunit: pyrB (KQR59_00060).
3. N-Carbamoyl-L-aspartate <=> (S)-Dihydroorotate. (S)-Dihydroorotate + H2O <=> N-Carbamoyl-L-aspartate (R01993, EC 3.5.2.3). Catalysed by dihydroorotase: KQR59_00085.
4. (S)-Dihydroorotate <=> Orotate. (S)-Dihydroorotate + Quinone <=> Orotate + Hydroquinone (R01868, EC 1.3.5.2). Catalysed by dihydroorotate dehydrogenase: KQR59_00150.
5. Orotate + 5-Phospho-alpha-D-ribose 1-diphosphate <=> Orotidine 5'-phosphate. Orotidine 5'-phosphate + Diphosphate <=> Orotate + 5-Phospho-alpha-D-ribose 1-diphosphate (R01870, EC 2.4.2.10). Catalysed by orotate phosphoribosyltransferase: pyrE (KQR59_02615).
6. Orotidine 5'-phosphate => UMP. Orotidine 5'-phosphate <=> UMP + CO2 (R00965, EC 4.1.1.23). Catalysed by orotidine-5'-phosphate decarboxylase: pyrF (KQR59_00145).

[Further reactions]
* Uracil => UMP. UMP + Diphosphate <=> Uracil + 5-Phospho-alpha-D-ribose 1-diphosphate (R00966, EC 2.4.2.9). Catalysed by uracil phosphoribosyltransferase: upp (KQR59_03075).
* UMP => Uridine. UMP + H2O <=> Uridine + Orthophosphate (R00963, EC 3.1.3.5). Catalysed by 5'-nucleotidase: KQR59_03450.
* Uridine => UMP. ATP + Uridine <=> ADP + UMP (R00964, EC 2.7.1.48). Catalysed by uridine kinase: udk (KQR59_02995).
* Uridine => UMP. UTP + Uridine <=> UDP + UMP (R00967). Catalysed by uridine kinase: udk.
* Uridine => UMP. GTP + Uridine <=> GDP + UMP (R00968, EC 2.7.1.48). Catalysed by uridine kinase: udk.
* Uridine => UMP. ITP + Uridine <=> IDP + UMP (R00970). Catalysed by uridine kinase: udk.
* Uridine <=> Uracil. Uridine + Orthophosphate <=> Uracil + alpha-D-Ribose 1-phosphate (R01876, EC 2.4.2.3). Catalysed by uridine phosphorylase: udp (KQR59_03250).
* Uridine => UMP. dGTP + Uridine <=> dGDP + UMP (R01880). Catalysed by uridine kinase: udk.
* Uridine => UMP. dTTP + Uridine <=> dTDP + UMP (R02097). Catalysed by uridine kinase: udk.
* Uridine => UMP. dCTP + Uridine <=> dCDP + UMP (R02327). Catalysed by uridine kinase: udk.
* Uridine => UMP. dUTP + Uridine <=> dUDP + UMP (R02332). Catalysed by uridine kinase: udk.
* dUMP => dUDP. ATP + dUMP <=> ADP + dUDP (R02098, EC 2.7.4.9). Catalysed by dTMP kinase: tmk.
* dUMP => Deoxyuridine. dUMP + H2O <=> Deoxyuridine + Orthophosphate (R02102, EC 3.1.3.5). Catalysed by 5'-nucleotidase: KQR59_03450.
* Deoxyuridine => dUMP. ATP + Deoxyuridine <=> ADP + dUMP (R02099, EC 2.7.1.21). Catalysed by thymidine kinase: KQR59_05670.
* Deoxyuridine <=> Uracil. Deoxyuridine + Orthophosphate <=> Uracil + 2-Deoxy-D-ribose 1-phosphate (R02484, EC 2.4.2.3). Catalysed by uridine phosphorylase: udp.
* dTMP => Thymidine. dTMP + H2O <=> Thymidine + Orthophosphate (R01569, EC 3.1.3.5). Catalysed by 5'-nucleotidase: KQR59_03450.
* Thymidine => dTMP. ATP + Thymidine <=> ADP + dTMP (R01567, EC 2.7.1.21). Catalysed by thymidine kinase: KQR59_05670.
* Cytidine => CMP. ATP + Cytidine <=> ADP + CMP (R00513, EC 2.7.1.48). Catalysed by uridine kinase: udk.
* CMP => Cytidine. CMP + H2O <=> Cytidine + Orthophosphate (R00511, EC 3.1.3.5). Catalysed by 5'-nucleotidase: KQR59_03450.
* Cytidine => CMP. UTP + Cytidine <=> UDP + CMP (R00516). Catalysed by uridine kinase: udk.
* CMP <=> CDP. ATP + CMP <=> ADP + CDP (R00512, EC 2.7.4.25). Catalysed by CMP/dCMP kinase: cmk (KQR59_05325).
* dCMP => Deoxycytidine. dCMP + H2O <=> Deoxycytidine + Orthophosphate (R01664, EC 3.1.3.5). Catalysed by 5'-nucleotidase: KQR59_03450.
* dCMP <=> dCDP. ATP + dCMP <=> ADP + dCDP (R01665, EC 2.7.4.25). Catalysed by CMP/dCMP kinase: cmk.
* 2'-Deoxy-5-hydroxymethylcytidine-5'-diphosphate => 2'-Deoxy-5-hydroxymethylcytidine-5'-triphosphate. 2'-Deoxy-5-hydroxymethylcytidine-5'-diphosphate + ATP <=> 2'-Deoxy-5-hydroxymethylcytidine-5'-triphosphate + ADP (R00139, EC 2.7.4.6). Catalysed by nucleoside-diphosphate kinase: ndk.
* Deoxycytidine => Deoxyuridine. Deoxycytidine + H2O <=> Deoxyuridine + Ammonia (R02485, EC 3.5.4.5). Catalysed by cytidine deaminase: cdd (KQR59_03245).
* dCTP => dUTP. dCTP + H2O <=> dUTP + Ammonia (R02325, EC 3.5.4.13). Catalysed by dCTP deaminase: dcd (KQR59_04845).
* Cytidine => CMP. GTP + Cytidine <=> GDP + CMP (R00517, EC 2.7.1.48). Catalysed by uridine kinase: udk.
* Cytidine => CMP. dATP + Cytidine <=> dADP + CMP (R01548). Catalysed by uridine kinase: udk.
* Cytidine => Uridine. Cytidine + H2O <=> Uridine + Ammonia (R01878, EC 3.5.4.5). Catalysed by cytidine deaminase: cdd.
* Cytidine => CMP. dGTP + Cytidine <=> dGDP + CMP (R02091). Catalysed by uridine kinase: udk.
* Cytidine => CMP. dCTP + Cytidine <=> dCDP + CMP (R02371). Catalysed by uridine kinase: udk.
* Cytidine => CMP. dUTP + Cytidine <=> dUDP + CMP (R02372). Catalysed by uridine kinase: udk.

[Modules complete in this genome]
* Pyrimidine ribonucleotide biosynthesis, UMP => UDP/UTP,CDP/CTP (M00052)
* Deoxyribonucleotide biosynthesis, ADP/GDP/CDP/UDP => dATP/dGTP/dCTP/dUTP (M00053)
* Pyrimidine deoxyribonucleotide biosynthesis, UDP => dTTP (M00938)
